Organism: Homo sapiens
Evidence: text mining, prediction, high-throughput screens or automatic expansion of pathway diagrams; not curated as such by hand

Text-mined or predicted regulation:
1. ATM (Serine-protein kinase ATM) acts on [this gene product] [REACH, Sparser; PMID 24469230]
2. Transcription factors without a cited paper, each regulates transcription of [this gene product]: ARID2, MNT, PROX1, SNAI2, SOX9, ZNF750 [ReMap, DoRothEA confidence D]; CEBPA, CTCF, EGR1, ESR1, FOS, FOXP1, HNF4A, PRDM14, TP53 [PAZAR, DoRothEA confidence D]; EP300 [ENCODE-distal]; FOXA1, TFAP2C [ARACNe-GTEx, PAZAR, DoRothEA confidence D]; KLF5, TP63 [ARACNe-GTEx, ReMap, DoRothEA confidence C]; STAT1, ZNF263 [HOCOMOCO, JASPAR, PAZAR, DoRothEA confidence C]
3. Phosphorylation at Ser550 by ATM [REACH, Sparser; PMID 24469230]

Target: TRIM29
Identifier: Q14134
Protein name: Tripartite motif-containing protein 29